One subsystem of EMBL GEMs Donghicola eburneus DSM 29127, a genome-scale metabolic model of Donghicola eburneus DSM 29127: 5 reactions and 4 genes.
The model file names no subsystems; reactions are grouped by the subsystem or pathway that their identifiers have in BiGG, VMH, KEGG or MetaCyc, so a group may be only a fragment of its pathway.

1. Nicotinate-mononucleotide adenylyltransferase, EC 6.3.5.1
   ATP + Deamino-NAD+ + L-Glutamine + H2O -> AMP + L-Glutamate + H+ + NAD+ + Diphosphate  (cytosol)
   Genes: WP_072709171.1

2. Nicotinamide ribonucleotide phosphohydrolase, EC 3.1.3.5
   H2O + NMN -> Phosphate + N Ribosylnicotinamide C11H15N2O5  (cytosol)
   Genes: WP_072706658.1 or WP_072707863.1

3. Purine nucleoside phosphorylase, EC 2.4.2.1
   Phosphate + N Ribosylnicotinamide C11H15N2O5 <-> H+ + Nicotinamide + Alpha-D-Ribose 1-phosphate  (cytosol)
   Genes: WP_072707836.1

4. Nucleotide phosphatase, EC 2.4.2.1
   H+ + Nicotinate + Alpha-D-Ribose 1-phosphate -> Phosphate + Nicotinate D-ribonucleoside  (cytosol)

5. Nicotinate D-ribonucleotide synthase (ATP), EC 2.7.1.173
   ATP + Nicotinate D-ribonucleoside -> ADP + H+ + Nicotinate D-ribonucleotide  (cytosol)
   Genes: WP_072706658.1 or WP_072707863.1

Subsystem: NAD Metabolism